One subsystem of EMBL GEMs Legionella geestiana ATCC 49504, a genome-scale metabolic model of Legionella geestiana ATCC 49504: 8 reactions and 6 genes.
The model file names no subsystems; reactions are grouped by the subsystem or pathway that their identifiers have in BiGG, VMH, KEGG or MetaCyc, so a group may be only a fragment of its pathway.

1. Glycolaldehyde dehydrogenase, EC 1.2.1.21
   Glycolaldehyde + H2O + NAD+ → Glycolate + 2 H+ + NADH  (cytosol)

2. 2-amino-4-hydroxy-6-hydroxymethyldihydropteridine diphosphokinase
   ATP + 2 Amino 4 hydroxy 6 hydroxymethyl 7 8 dihydropteridine → AMP + H+ + 2 Amino 4 hydroxy 6 hydroxymethyl 7 8 dihydropteridine diphosphate  (cytosol)
   Genes: WP_051551010.1

3. Dihydropteroate synthase, EC 2.5.1.15
   4-Aminobenzoate + 2 Amino 4 hydroxy 6 hydroxymethyl 7 8 dihydropteridine diphosphate → Dihydropteroate + Diphosphate  (cytosol)
   Genes: WP_035901879.1

4. Methylenetetrahydrofolate dehydrogenase (NADP), EC 1.5.1.5
   5,10-Methylenetetrahydrofolate + NADP+ ⇌ 5,10-Methenyltetrahydrofolate + NADPH  (cytosol)
   Genes: WP_028386383.1

5. Methenyltetrahydrofolate cyclohydrolase, EC 3.5.4.9
   H2O + 5,10-Methenyltetrahydrofolate ⇌ 10-Formyltetrahydrofolate + H+  (cytosol)
   Genes: WP_028386383.1

6. Tetrahydrofolate aminomethyltransferase, EC 2.1.2.10
   H2O + 5,10-Methenyltetrahydrofolate → 5-Formyltetrahydrofolate + H+  (cytosol)
   Genes: WP_028386306.1

7. Aminomethyltransferase, EC 2.1.2.10
   5-Formyltetrahydrofolate + H+ → H2O + 5,10-Methenyltetrahydrofolate  (cytosol)
   Genes: WP_035901908.1

8. Methylenetetrahydrofolate dehydrogenase  NAD, EC 1.5.1.15
   5,10-Methylenetetrahydrofolate + NAD+ → 5,10-Methenyltetrahydrofolate + NADH  (cytosol)
   Genes: WP_081776757.1

Subsystem: Folate Metabolism